A KEGG organism pathway
Organism: Candidatus Nitrosopumilus sediminis (Prokaryotes > Archaea > Nitrososphaerota > Nitrosopumilus)
The steps and any description are KEGG's general ones. This genome's genes are matched to them by orthology.

## Genes
* NSED_01670: DNA-directed RNA polymerase subunit B [K13798; EC 2.7.7.6]
* NSED_01675: bifunctional DNA-directed RNA polymerase subunit A'/A'' [K03041; EC 2.7.7.6]
* NSED_02225: RNA polymerase insert [K03047; EC 2.7.7.6]
* NSED_06925: DNA-directed RNA polymerase subunit E' [K03049; EC 2.7.7.6]
* NSED_01665: RNA polymerase Rpb5 [K03053; EC 2.7.7.6]
* NSED_01535: DNA-directed RNA polymerase subunit N [K03058; EC 2.7.7.6]
* NSED_06080: RNA polymerase Rbp10 [K03059; EC 2.7.7.6]
* NSED_05205: RNA polymerase Rpb6 [K03014]

Name of this pathway: RNA polymerase - Candidatus Nitrosopumilus sediminis
KEGG pathway nir03020
Class: Genetic Information Processing > Transcription
